EMBL GEMs secondary endosymbiont of Heteropsylla cubana: Folate Metabolism
Organism: secondary endosymbiont of Heteropsylla cubana
7 reactions and 2 genes.
The model file names no subsystems; reactions are grouped by the subsystem or pathway that their identifiers have in BiGG, VMH, KEGG or MetaCyc, so a group may be only a fragment of its pathway.

- 7,8-Dihydrofolate + NADP+ <=> NADPH + Folate in the cytosol. Dihydrofolate reductase, no gene assigned.
- ATP + Formate + 5,6,7,8-Tetrahydrofolate => 10-Formyltetrahydrofolate + ADP + Phosphate in the cytosol. Formate-tetrahydrofolate ligase (EC 6.3.4.3), no gene assigned.
- H2O + 5,10-Methenyltetrahydrofolate <=> 10-Formyltetrahydrofolate + H+ in the cytosol. Methenyltetrahydrofolate cyclohydrolase (EC 3.5.4.9), encoded by WP_044105116.1.
- Glycolaldehyde + H2O + NAD+ => Glycolate + 2 H+ + NADH in the cytosol. Glycolaldehyde dehydrogenase (EC 1.2.1.21), no gene assigned.
- 5,10-Methylenetetrahydrofolate + NADP+ <=> 5,10-Methenyltetrahydrofolate + NADPH in the cytosol. Methylenetetrahydrofolate dehydrogenase (NADP) (EC 1.5.1.5), encoded by WP_044105116.1.
- H2O + 5,10-Methenyltetrahydrofolate => 5-Formyltetrahydrofolate + H+ in the cytosol. Tetrahydrofolate aminomethyltransferase (EC 2.1.2.10), encoded by WP_014888958.1.
- 5-Formyltetrahydrofolate + H+ => H2O + 5,10-Methenyltetrahydrofolate in the cytosol. Aminomethyltransferase (EC 2.1.2.10), no gene assigned.

Genes: WP_044105116.1, WP_014888958.1